Allantoin degradation

Organism: Arachis ipaensis
Source: Plant Reactome R-AIP-1119502; GO: allantoin catabolic process (GO:0000256)

Inferred computationally, by protein orthology, from the curated rice pathway; names of forms and residue numbers follow that pathway's proteins.

Parent pathway: Amine and polyamine biosynthesis

Steps in order:

Reaction 1: Conversion of allantoin to allantoate
Inputs: H2O + allantoin [endoplasmic reticulum lumen]
Outputs: allantoate [endoplasmic reticulum lumen]
Catalysed by: Araip.WA4T8 [endoplasmic reticulum lumen], allantoinase activity (EC 3.5.2.5)
Where:
  allantoate = allantoic acid
Leads to: step 2

Reaction 2: Conversion of allantoate to ureidoglycine
Inputs: H2O + allantoate [endoplasmic reticulum lumen]
Outputs: S-ureidoglycine [endoplasmic reticulum lumen] + CO2 [endoplasmic reticulum lumen] + NH4+ [endoplasmic reticulum lumen]
Catalysed by: Araip.0NL51 [endoplasmic reticulum lumen], allantoate deiminase activity (EC 3.5.3.9)
Where:
  S-ureidoglycine = (S)-2-ureidoglycine zwitterion
Leads to: step 3

Reaction 3: Conversion of ureidoglycine to ureidoglycolate
Inputs: S-ureidoglycine [endoplasmic reticulum lumen] + H2O
Outputs: S-(-)-Ureidoglycolate [endoplasmic reticulum lumen] + NH4+ [endoplasmic reticulum lumen]
Catalysed by: Araip.K8WAH [endoplasmic reticulum lumen], ureidoglycine aminohydrolase activity (EC 3.5.3.26)
Where:
  S-(-)-Ureidoglycolate = (-)-ureidoglycolic acid
Leads to: step 4

Reaction 4: Conversion of ureidoglycolate to glyoxylate
Inputs: H2O + S-(-)-Ureidoglycolate [endoplasmic reticulum lumen]
Outputs: glyoxylate [endoplasmic reticulum lumen] + CO2 [endoplasmic reticulum lumen] + NH4+ [endoplasmic reticulum lumen]
Catalysed by: Araip.E9YJ3 [endoplasmic reticulum lumen], ureidoglycolate hydrolase activity (EC 3.5.1.116)
Where:
  glyoxylate = glyoxylic acid
Leads to: step 5

Reaction 5: Conversion of glyoxylate to 2-hydroxy-3-oxopropanoic acid
Inputs: glyoxylate
Outputs: 2-hydroxy-3-oxopropanoic acid + CO2
Takes place in: plastid stroma
Catalysed by: Homologues of tartronate-semialdehyde synthase, tartronate-semialdehyde synthase activity (EC 4.1.1.47)
Where:
  Homologues of tartronate-semialdehyde synthase = any of Araip.K5YKI, Araip.W0VC8, Araip.N3HNT

Members (7): Araip.0NL51, Araip.E9YJ3, Araip.K5YKI, Araip.K8WAH, Araip.N3HNT, Araip.W0VC8, Araip.WA4T8